Aminoacyl-tRNA biosynthesis - Mycobacterium liflandii
KEGG pathway mli00970
Organism: Mycobacterium liflandii (Prokaryotes > Bacteria > Actinomycetota > Mycobacterium)
The steps and any description are KEGG's general ones. This genome's genes are matched to them by orthology.
Class: Genetic Information Processing > Translation

[Reactions]
* L-Tyrosine => L-Tyrosyl-tRNA(Tyr). ATP + L-Tyrosine + tRNA(Tyr) <=> AMP + Diphosphate + L-Tyrosyl-tRNA(Tyr) (R02918, EC 6.1.1.1). Catalysed by tyrosyl-tRNA synthetase: tyrS (MULP_03125).
* L-Alanine => L-Alanyl-tRNA. ATP + L-Alanine + tRNA(Ala) <=> AMP + Diphosphate + L-Alanyl-tRNA (R03038, EC 6.1.1.7). Catalysed by alanyl-tRNA synthetase: alaS (MULP_02996).
* L-Arginine => L-Arginyl-tRNA(Arg). ATP + L-Arginine + tRNA(Arg) <=> AMP + Diphosphate + L-Arginyl-tRNA(Arg) (R03646, EC 6.1.1.19). Catalysed by arginyl-tRNA synthetase: argS (MULP_04270).
* L-Asparaginyl-tRNA(Asn) => L-Aspartyl-tRNA(Asn). L-Asparaginyl-tRNA(Asn) + L-Glutamate + Orthophosphate + ADP <=> L-Aspartyl-tRNA(Asn) + L-Glutamine + ATP + H2O (R04212, EC 6.3.5.6). Catalysed by aspartyl-tRNA(Asn)/glutamyl-tRNA(Gln) amidotransferase subunit A: gatA (MULP_01855); aspartyl-tRNA(Asn)/glutamyl-tRNA(Gln) amidotransferase subunit B: gatB (MULP_01857); aspartyl-tRNA(Asn)/glutamyl-tRNA(Gln) amidotransferase subunit C: gatC (MULP_01854).
* L-Cysteine => L-Cysteinyl-tRNA(Cys). ATP + L-Cysteine + tRNA(Cys) <=> AMP + Diphosphate + L-Cysteinyl-tRNA(Cys) (R03650, EC 6.1.1.16). Catalysed by cysteinyl-tRNA synthetase: cysS (MULP_05338).
* Glutaminyl-tRNA => L-Glutamyl-tRNA(Gln). Glutaminyl-tRNA + L-Glutamate + Orthophosphate + ADP <=> L-Glutamyl-tRNA(Gln) + L-Glutamine + ATP + H2O (R03905, EC 6.3.5.7). Catalysed by aspartyl-tRNA(Asn)/glutamyl-tRNA(Gln) amidotransferase subunit A: gatA; aspartyl-tRNA(Asn)/glutamyl-tRNA(Gln) amidotransferase subunit B: gatB; aspartyl-tRNA(Asn)/glutamyl-tRNA(Gln) amidotransferase subunit C: gatC.
* Glycine => Glycyl-tRNA(Gly). ATP + Glycine + tRNA(Gly) <=> AMP + Diphosphate + Glycyl-tRNA(Gly) (R03654, EC 6.1.1.14). Catalysed by glycyl-tRNA synthetase: glyS (MULP_03915).
* L-Histidine => L-Histidyl-tRNA(His). ATP + L-Histidine + tRNA(His) <=> AMP + Diphosphate + L-Histidyl-tRNA(His) (R03655, EC 6.1.1.21). Catalysed by histidyl-tRNA synthetase: hisS (MULP_03023).
* L-Isoleucine => L-Isoleucyl-tRNA(Ile). ATP + L-Isoleucine + tRNA(Ile) <=> AMP + Diphosphate + L-Isoleucyl-tRNA(Ile) (R03656, EC 6.1.1.5). Catalysed by isoleucyl-tRNA synthetase: ileS (MULP_03267).
* L-Leucine => L-Leucyl-tRNA. ATP + L-Leucine + tRNA(Leu) <=> AMP + Diphosphate + L-Leucyl-tRNA (R03657, EC 6.1.1.4). Catalysed by leucyl-tRNA synthetase: leuS (MULP_00052).
* L-Lysine => L-Lysyl-tRNA. ATP + L-Lysine + tRNA(Lys) <=> AMP + Diphosphate + L-Lysyl-tRNA (R03658, EC 6.1.1.6). Catalysed by lysyl-tRNA synthetase, class II: lysX (MULP_03168), lysS (MULP_05363).
* L-Methionine => L-Methionyl-tRNA. ATP + L-Methionine + tRNA(Met) <=> AMP + Diphosphate + L-Methionyl-tRNA (R03659, EC 6.1.1.10). Catalysed by methionyl-tRNA synthetase: metS (MULP_04697).
* L-Methionyl-tRNA + 10-Formyltetrahydrofolate <=> Tetrahydrofolate + N-Formylmethionyl-tRNA (R03940, EC 2.1.2.9). Catalysed by methionyl-tRNA formyltransferase: fmt (MULP_02950).
* L-Phenylalanine => L-Phenylalanyl-tRNA(Phe). ATP + L-Phenylalanine + tRNA(Phe) <=> AMP + Diphosphate + L-Phenylalanyl-tRNA(Phe) (R03660, EC 6.1.1.20). Catalysed by phenylalanyl-tRNA synthetase alpha chain: pheS (MULP_03159); phenylalanyl-tRNA synthetase beta chain: pheT (MULP_03158).
* L-Proline => L-Prolyl-tRNA(Pro). ATP + L-Proline + tRNA(Pro) <=> AMP + Diphosphate + L-Prolyl-tRNA(Pro) (R03661, EC 6.1.1.15). Catalysed by prolyl-tRNA synthetase: proS (MULP_02057).
* L-Serine => L-Seryl-tRNA(Ser). ATP + L-Serine + tRNA(Ser) <=> AMP + Diphosphate + L-Seryl-tRNA(Ser) (R03662, EC 6.1.1.11). Catalysed by seryl-tRNA synthetase: serS (MULP_05665).
* L-Threonine => L-Threonyl-tRNA(Thr). ATP + L-Threonine + tRNA(Thr) <=> AMP + Diphosphate + L-Threonyl-tRNA(Thr) (R03663, EC 6.1.1.3). Catalysed by threonyl-tRNA synthetase: thrS (MULP_03065).
* L-Tryptophan => L-Tryptophanyl-tRNA(Trp). ATP + L-Tryptophan + tRNA(Trp) <=> AMP + Diphosphate + L-Tryptophanyl-tRNA(Trp) (R03664, EC 6.1.1.2). Catalysed by tryptophanyl-tRNA synthetase: trpS (MULP_01338).
* L-Valine => L-Valyl-tRNA(Val). ATP + L-Valine + tRNA(Val) <=> AMP + Diphosphate + L-Valyl-tRNA(Val) (R03665, EC 6.1.1.9). Catalysed by valyl-tRNA synthetase: valS (MULP_04031).
* L-Aspartate => L-Aspartyl-tRNA(Asp). tRNA(Asp) + L-Aspartate + ATP <=> L-Aspartyl-tRNA(Asp) + Diphosphate + AMP (R05577, EC 6.1.1.12). Catalysed by aspartyl-tRNA synthetase: aspS (MULP_03011).
* L-Glutamate => L-Glutamyl-tRNA(Glu). tRNA(Glu) + L-Glutamate + ATP <=> L-Glutamyl-tRNA(Glu) + Diphosphate + AMP (R05578, EC 6.1.1.17). Catalysed by glutamyl-tRNA synthetase: gltS (MULP_01872).
* L-Serine => L-Seryl-tRNA(Sec). ATP + L-Serine + tRNA(Sec) <=> AMP + Diphosphate + L-Seryl-tRNA(Sec) (R08218, EC 6.1.1.11). Catalysed by seryl-tRNA synthetase: serS.

[Other genes on the map]
* MULP_05779: tRNA-Trp [K14235]
